Oxidative phosphorylation in Paenirhodobacter ferrireducens

Class: Energy metabolism. Proteins placed by automatic annotation (unreviewed entries).

Member: cytochrome-c oxidase (EC 7.1.1.9). Genes: ccoN (EOW65_06260, A0A443LN21), ctaD (EOW65_03755, A0A443LS14)
  4 Fe(II)-[cytochrome c] + O2 + 8 H(+)(in) = 4 Fe(III)-[cytochrome c] + 2 H2O + 4 H(+)(out) [RHEA:11436]
Other members. Genes: ccoP (EOW65_06275, A0A443LN57)
